EMBL GEMs Chitinophaga jiangningensis DSM 27406: Pyruvate metabolism
Organism: Chitinophaga jiangningensis DSM 27406
8 reactions and 8 genes.
The model file names no subsystems; reactions are grouped by the subsystem or pathway that their identifiers have in BiGG, VMH, KEGG or MetaCyc, so a group may be only a fragment of its pathway.

1. Acetate kinase, EC 2.7.2.15
   Acetate + ATP <=> Acetyl phosphate + ADP  (cytosol)

2. Acetyl-CoA synthetase, EC 6.2.1.1
   Acetate + ATP + CoA => Acetyl-CoA + AMP + Diphosphate  (cytosol)
   Genes: WP_073084505.1

3. Succinyl-CoA:acetate CoA transferase, EC 2.8.3.18
   Acetate + Succinyl-CoA <=> Acetyl-CoA + Succinate  (cytosol)
   Genes: WP_073086299.1

4. Aldose reductase (acetol)
   Acetol + H+ + NADPH => (S)-Propane-1,2-diol + NADP+  (cytosol)

5. (S)-Malate:(acceptor) oxidoreductase, EC 1.1.5.4
   FAD + L-Malate => FADH2 + Oxaloacetate  (cytosol)
   Genes: WP_073078031.1 or WP_073078861.1

6. D-lactate dehydrogenase, EC 1.1.1.28
   D-Lactate + NAD+ <=> H+ + NADH + Pyruvate  (cytosol)
   Genes: WP_073081450.1

7. Alcohol dehydrogenase  reverse rxn  acetaldehyde   ethanol, EC 1.1.1.71
   Acetaldehyde + H+ + NADH => Ethanol + NAD+  (cytosol)
   Genes: WP_073082698.1 or WP_083550798.1

8. Alcohol dehydrogenase (ethanol), EC 1.1.1.71
   Ethanol + NAD+ <=> Acetaldehyde + H+ + NADH  (cytosol)
   Genes: WP_073080486.1 or WP_073082698.1 or WP_083550798.1